XMP biosynthesis via de novo pathway in Paenimyroides ummariense

Class: Purine metabolism. Proteins placed by automatic annotation (unreviewed entries).

Sub-pathway: XMP from IMP
Step 1 of 1: IMP dehydrogenase (EC 1.1.1.205). Genes: guaB (SAMN05421741_1279, A0A1I5FDH4)
  IMP + NAD(+) + H2O = XMP + NADH + H(+) [RHEA:11708]
